Organism: Chania multitudinisentens RB-25. Proteins placed by automatic annotation (unreviewed entries).

Sub-pathway: 1,4-dihydroxy-2-naphthoate from chorismate
Step 1 of 7: isochorismate synthase (EC 5.4.4.2). Genes: menF (Z042_03245, W0L8Y5)
  chorismate = isochorismate [RHEA:18985]
Step 2 of 7: 2-succinyl-5-enolpyruvyl-6-hydroxy-3-cyclohexene-1-carboxylic-acid synthase (EC 2.2.1.9). Genes: menD (Z042_03235, W0L4T2)
  isochorismate + 2-oxoglutarate + H(+) = 5-enolpyruvoyl-6-hydroxy-2-succinyl-cyclohex-3-ene-1-carboxylate + CO2 [RHEA:25593]
Step 3 of 7: 2-succinyl-6-hydroxy-2,4-cyclohexadiene-1-carboxylate synthase (EC 4.2.99.20). Genes: menH (Z042_03230, W0L9P1)
  5-enolpyruvoyl-6-hydroxy-2-succinyl-cyclohex-3-ene-1-carboxylate = (1R,6R)-6-hydroxy-2-succinyl-cyclohexa-2,4-diene-1-carboxylate + pyruvate [RHEA:25597]
Step 4 of 7: o-succinylbenzoate synthase (EC 4.2.1.113). Genes: menC (Z042_03220, W0L4M8)
  (1R,6R)-6-hydroxy-2-succinyl-cyclohexa-2,4-diene-1-carboxylate = 2-succinylbenzoate + H2O [RHEA:10196]
Step 6 of 7: 1,4-dihydroxy-2-naphthoyl-CoA synthase (EC 4.1.3.36). Genes: menB (Z042_03225, W0L8L0)
  2-succinylbenzoyl-CoA + H(+) = 1,4-dihydroxy-2-naphthoyl-CoA + H2O [RHEA:26562]
Step 7 of 7: 1,4-dihydroxy-2-naphthoyl-CoA hydrolase (EC 3.1.2.28). Genes: menI (Z042_24215, W0LK65)
  1,4-dihydroxy-2-naphthoyl-CoA + H2O = 1,4-dihydroxy-2-naphthoate + CoA + H(+) [RHEA:26309]

Pathway: 1,4-dihydroxy-2-naphthoate biosynthesis (quinol/quinone metabolism) in Chania multitudinisentens RB-25.
